Organism: Vanilla planifolia
Source: MapMan bin assignment (PLAZA 5.0)

Genes assigned to this bin (7):
HPP92_004336 HPP92_010355 HPP92_010491 HPP92_010492 HPP92_021993 HPP92_026145 HPP92_026321

MapMan bin: Protein modification > phosphorylation > TKL protein kinase superfamily > protein kinase (LRR-V)
Identifier: 18.4.1.5
Parent bin: Protein modification > phosphorylation > TKL protein kinase superfamily
